Mycolic acid biosynthesis in Mycolicibacterium brumae

Class: Lipid metabolism. Proteins placed by automatic annotation (unreviewed entries).

Member: enoyl-[acyl-carrier-protein] reductase (NADH) (EC 1.3.1.9). Genes: CQY22_010770 (A0A2G5P9N8)
  a 2,3-saturated acyl-[ACP] + NAD(+) = a (2E)-enoyl-[ACP] + NADH + H(+) [RHEA:10240]
  a 2,3-saturated acyl-CoA + NAD(+) = a (2E)-enoyl-CoA + NADH + H(+) [RHEA:18177]
Other members. Genes: CQY22_016655 (A0A2G5P5A7), CQY22_016660 (A0A2G5P5D2)
